EMBL GEMs Cesiribacter andamanensis AMV16: Central Metabolism
Organism: Cesiribacter andamanensis AMV16
4 reactions and 7 genes.
The model file names no subsystems; reactions are grouped by the subsystem or pathway that their identifiers have in BiGG, VMH, KEGG or MetaCyc, so a group may be only a fragment of its pathway.

1. Inositol 2-dehydrogenase, EC 1.1.1.18
   Myo-Inositol + NAD+ -> H+ + NADH + 2-Inosose  (cytosol)
   Genes: WP_009193855.1

2. 3-oxoacid CoA-transferase (Succinyl-CoA: acetoacetate), EC 2.8.3.5
   Acetoacetate + Succinyl-CoA -> Acetoacetyl-CoA + Succinate  (cytosol)
   Genes: WP_009195730.1 or WP_009195731.1 or (WP_009195730.1 and WP_009195731.1)

3. Fumarate reductase / succinate dehydrogenase (irreversible) (periplasmic, membrane potential dissipating)
   Menaquinone 8 [cytosol] + Succinate [cytosol] + 2 H+ [periplasm] -> Fumarate [cytosol] + 2 H+ [cytosol] + Menaquinol 8 [cytosol]
   Genes: WP_009193487.1 and WP_009193488.1 and WP_009193489.1

4. Pyruvate synthase
   CoA + Pyruvate + Ferredoxin (oxidized form 4:2) -> Acetyl-CoA + CO2 + H+ + Ferredoxin (reduced form 4:2)  (cytosol)
   Genes: WP_009194953.1

Genes: WP_009193487.1, WP_009193488.1, WP_009193489.1, WP_009193855.1, WP_009195730.1, WP_009195731.1, WP_009194953.1